Pathway: Lipopolysaccharide biosynthesis - Komagataeibacter sucrofermentans
KEGG pathway ksu00540
Organism: Komagataeibacter sucrofermentans (Prokaryotes > Bacteria > Alphaproteobacteria > Komagataeibacter)
Projected from a reference pathway through KEGG orthologs, so not all of it need apply to this organism.
Class: Metabolism > Glycan biosynthesis and metabolism

## KDO2-lipid A biosynthesis, Raetz pathway, LpxL-LpxM type (module M00060, partly present)
Step 1: UDP-N-acetyl-alpha-D-glucosamine => UDP-3-O-(3-hydroxytetradecanoyl)-N-acetylglucosamine. (3R)-3-Hydroxytetradecanoyl-[acyl-carrier protein] + UDP-N-acetyl-alpha-D-glucosamine <=> Acyl-carrier protein + UDP-3-O-(3-hydroxytetradecanoyl)-N-acetylglucosamine (R04567, EC 2.3.1.129). Catalysed by UDP-N-acetylglucosamine acyltransferase: lpxA (ACM0P6_12740).
Step 2: UDP-3-O-(3-hydroxytetradecanoyl)-N-acetylglucosamine => UDP-3-O-(3-hydroxytetradecanoyl)-D-glucosamine. UDP-3-O-(3-hydroxytetradecanoyl)-N-acetylglucosamine + H2O <=> UDP-3-O-(3-hydroxytetradecanoyl)-D-glucosamine + Acetate (R04587, EC 3.5.1.108). Catalysed by UDP-3-O-[3-hydroxymyristoyl] N-acetylglucosamine deacetylase: lpxC (ACM0P6_04780).
Step 3: UDP-3-O-(3-hydroxytetradecanoyl)-D-glucosamine => UDP-2,3-bis(3-hydroxytetradecanoyl)glucosamine. UDP-3-O-(3-hydroxytetradecanoyl)-D-glucosamine + (3R)-3-Hydroxytetradecanoyl-[acyl-carrier protein] <=> UDP-2,3-bis(3-hydroxytetradecanoyl)glucosamine + Acyl-carrier protein (R04550, EC 2.3.1.191). Catalysed by UDP-3-O-[3-hydroxymyristoyl] glucosamine N-acyltransferase: lpxD (ACM0P6_12730).
Step 4: UDP-2,3-bis(3-hydroxytetradecanoyl)glucosamine => Lipid X. UDP-2,3-bis(3-hydroxytetradecanoyl)glucosamine + H2O <=> UMP + Lipid X (R04549, EC 3.6.1.54). Catalysed by UDP-2,3-diacylglucosamine hydrolase: ACM0P6_12745.
Step 5: UDP-2,3-bis(3-hydroxytetradecanoyl)glucosamine + Lipid X => Lipid A disaccharide. UDP-2,3-bis(3-hydroxytetradecanoyl)glucosamine + Lipid X <=> UDP + Lipid A disaccharide (R04606, EC 2.4.1.182). Catalysed by lipid-A-disaccharide synthase: lpxB (ACM0P6_03710).
Step 6: Lipid A disaccharide => 2,3,2'3'-Tetrakis(3-hydroxytetradecanoyl)-D-glucosaminyl-1,6-beta-D-glucosamine 1,4'-bisphosphate. ATP + Lipid A disaccharide <=> ADP + 2,3,2'3'-Tetrakis(3-hydroxytetradecanoyl)-D-glucosaminyl-1,6-beta-D-glucosamine 1,4'-bisphosphate (R04657, EC 2.7.1.130). Catalysed by tetraacyldisaccharide 4'-kinase: lpxK (ACM0P6_03605).
Step 7: 2,3,2'3'-Tetrakis(3-hydroxytetradecanoyl)-D-glucosaminyl-1,6-beta-D-glucosamine 1,4'-bisphosphate => 3-Deoxy-D-manno-octulosonyl-lipid IV(A). 2,3,2'3'-Tetrakis(3-hydroxytetradecanoyl)-D-glucosaminyl-1,6-beta-D-glucosamine 1,4'-bisphosphate + CMP-3-deoxy-D-manno-octulosonate <=> 3-Deoxy-D-manno-octulosonyl-lipid IV(A) + CMP (R04658, EC 2.4.99.12). Catalysed by 3-deoxy-D-manno-octulosonic-acid transferase: ACM0P6_03600.
Step 8: 3-Deoxy-D-manno-octulosonyl-lipid IV(A) => KDO2-lipid IVA. 3-Deoxy-D-manno-octulosonyl-lipid IV(A) + CMP-3-deoxy-D-manno-octulosonate <=> KDO2-lipid IVA + CMP (R05074, EC 2.4.99.13). Catalysed by 3-deoxy-D-manno-octulosonic-acid transferase: ACM0P6_03600.
Step 9: KDO2-lipid IVA => Lauroyl-KDO2-lipid IV(A). Dodecanoyl-[acyl-carrier protein] + KDO2-lipid IVA <=> Lauroyl-KDO2-lipid IV(A) + Acyl-carrier protein (R05146, EC 2.3.1.241). Catalysed by Kdo2-lipid IVA lauroyltransferase/acyltransferase: ACM0P6_03610.
Step 10: Lauroyl-KDO2-lipid IV(A) => KDO2-lipid A. Reaction R05075. No gene is listed for this step.

## Further reactions
* Octadecanoyl-[acyl-carrier protein] + H. pylori KDO2-lipid IVA <=> Stearoyl-KDO2-lipid IVA + Acyl-carrier protein (R12193, EC 2.3.1.-). Catalysed by Kdo2-lipid IVA lauroyltransferase/acyltransferase: ACM0P6_03610.
* 3-Deoxy-D-manno-octulosonyl-lipid IV(A) + CMP-3-deoxy-D-manno-octulosonate <=> Di[3-deoxy-D-manno-octulosonyl]-lipid IV(A) + CMP (R06285, EC 2.4.99.13). Catalysed by 3-deoxy-D-manno-octulosonic-acid transferase: ACM0P6_03600.

## Other genes on the map
* ACM0P6_08515: phosphoethanolamine transferase [K19353; EC 2.7.8.-]
